Cell cycle organisation > mitosis and meiosis
Eucalyptus grandis, MapMan bin assignment (PLAZA 5.0)

Identifier: 13.3
Parent bin: Cell cycle organisation
Child terms with annotated genes: Cell cycle organisation > mitosis and meiosis > chromatin condensation (14); Cell cycle organisation > mitosis and meiosis > chromosome segregation (19); Cell cycle organisation > mitosis and meiosis > metaphase to anaphase transition (30); Cell cycle organisation > mitosis and meiosis > sister chromatid separation (29); Cell cycle organisation > mitosis and meiosis > meiotic recombination (69)

Cell cycle organisation > mitosis and meiosis > chromatin condensation (14):
- Eucgr.D00108
- LOC104435210 (condensin complex subunit 2)
- LOC104449731 (condensin complex subunit 3)
- Eucgr.C00337
- LOC104457403 (uncharacterized LOC104457403)
- Eucgr.C00458
- LOC104444278 (condensin complex subunit 1)
- LOC104436168 (condensin-2 complex subunit D3)
- Eucgr.C00258
- LOC104419362 (structural maintenance of chromosomes protein 4)
- Eucgr.C00460
- LOC104415172 (condensin-2 complex subunit H2)
- Eucgr.C00455
- LOC104449753 (structural maintenance of chromosomes protein 2-1)

Cell cycle organisation > mitosis and meiosis > chromosome segregation (19):
Eucgr.G00629, Eucgr.L02336, Eucgr.L03482, LOC104415140, LOC104418314, LOC104423053, LOC104423107, LOC104425382, LOC104426087, LOC104426242, LOC104430554, LOC104438287, LOC104440713, LOC104440833, LOC104449122, LOC104449856, LOC104452702, LOC104452745, LOC104452873

Cell cycle organisation > mitosis and meiosis > metaphase to anaphase transition (30):
- Eucgr.B00325
- Eucgr.C00011
- Eucgr.C02311
- Eucgr.C02462
- Eucgr.D02667
- Eucgr.E01958
- Eucgr.E03552
- Eucgr.E03557
- Eucgr.E03560
- Eucgr.L00388
- LOC104418132 (anaphase-promoting complex subunit 2)
- LOC104419730 (anaphase-promoting complex subunit 10)
- LOC104421489 (ubiquitin-conjugating enzyme E2 20)
- LOC104421800 (probable ubiquitin-conjugating enzyme E2 C)
- LOC104423048 (anaphase-promoting complex subunit 8)
- LOC104425820 (anaphase-promoting complex subunit 7)
- LOC104428397 (anaphase-promoting complex subunit 4-like)
- LOC104434296 (anaphase-promoting complex subunit 8-like)
- LOC104436576 (cell division cycle protein 27 homolog B)
- LOC104437473 (cell division cycle 20.2, cofactor of APC complex)
- LOC104441056 (cell division cycle protein 27 homolog B)
- LOC104441819 (protein FIZZY-RELATED 2)
- LOC104442267 (anaphase-promoting complex subunit 5)
- LOC104442430 (anaphase-promoting complex subunit 4)
- LOC104445189 (anaphase-promoting complex subunit 4-like)
- LOC104445554 (protein POLYCHOME)
- LOC104448550 (anaphase-promoting complex subunit 6)
- LOC104450300 (cell division cycle 20.1, cofactor of APC complex)
- LOC104454306 (protein FIZZY-RELATED 3)
- LOC104454403 (anaphase-promoting complex subunit 1)

Cell cycle organisation > mitosis and meiosis > sister chromatid separation (29):
Eucgr.J03109, LOC104455025, LOC104423216, LOC104422014, LOC104421385, LOC104426714, LOC104450358, LOC104427967, LOC104423223, LOC104437601, LOC104425065, LOC104422341, LOC104450505, LOC104427069, LOC104433641, LOC104450473, LOC104426075, LOC104445307, LOC104455744, LOC104445585, LOC104440824, LOC104421752, LOC104437138, LOC104442300, LOC104455911,
LOC104418737, LOC104420487, LOC104434053, LOC104420029

Cell cycle organisation > mitosis and meiosis > meiotic recombination (69):
- Eucgr.B00952
- Eucgr.B00955
- Eucgr.D02400
- Eucgr.D02408
- Eucgr.D02411
- Eucgr.E00781
- Eucgr.J02462
- Eucgr.K00479
- Eucgr.K02554
- Eucgr.L00875
- Eucgr.L01882
- LOC104414204 (type 2 DNA topoisomerase 6 subunit B-like)
- LOC104415690 (protein DYAD)
- LOC104416017 (DNA topoisomerase 3-alpha)
- LOC104416598 (recQ-mediated genome instability protein 1)
- LOC104417056 (protein PUTATIVE RECOMBINATION INITIATION DEFECT 1)
- LOC104417677 (pachytene checkpoint protein 2 homolog)
- LOC104417984 (protein DYAD)
- LOC104418179 (crossover junction endonuclease EME1B)
- LOC104418268 (DNA repair protein RAD51 homolog 3)
- LOC104420611 (replication protein A 70 kDa DNA-binding subunit B)
- LOC104422609 (uncharacterized LOC104422609)
- LOC104422707 (ATPase family AAA domain-containing protein FIGL1)
- LOC104422841 (DNA mismatch repair protein MLH3)
- LOC104423592 (protein gamma response 1)
- LOC104423733 (PHD finger protein MALE MEIOCYTE DEATH 1)
- LOC104423905 (DExH-box ATP-dependent RNA helicase DExH17)
- LOC104424299 (TPR repeat-containing protein ZIP4)
- LOC104424408 (single-strand DNA endonuclease 1)
- LOC104424613 (meiosis-specific protein ASY3)
- LOC104425583 (uncharacterized LOC104425583)
- LOC104425632 (replication protein A 14 kDa subunit B)
- LOC104425761 (protein MHF1 homolog)
- LOC104426038 (uncharacterized ATP-dependent helicase YprA)
- LOC104426355 (protein BREAST CANCER SUSCEPTIBILITY 2 homolog B)
- LOC104429846 (protein SHORTAGE IN CHIASMATA 1)
- LOC104430614 (meiotic nuclear division protein 1 homolog)
- LOC104433521 (Fanconi anemia group D2 protein homolog)
- LOC104433933 (nijmegen breakage syndrome 1 protein)
- LOC104434106 (protein DOUBLE-STRAND BREAK FORMATION)
- LOC104434546 (uncharacterized LOC104434546)
- LOC104435958 (DNA repair protein XRCC3 homolog)
- LOC104436526 (meiotic nuclear division protein 1 homolog)
- LOC104436530 (meiotic nuclear division protein 1 homolog)
- LOC104437239 (replication protein A 32 kDa subunit A)
- LOC104437402 (replication protein A 32 kDa subunit B)
- LOC104438150 (replication protein A 70 kDa DNA-binding subunit A)
- LOC104439719 (protein MULTIPOLAR SPINDLE 1)
- LOC104442102 (putative recombination initiation defects 3)
- LOC104442198 (disease resistance protein RUN1)
- LOC104442349 (replication protein A 70 kDa DNA-binding subunit A)
- LOC104443553 (flap endonuclease GEN-like 1)
- LOC104443672 (DNA mismatch repair protein MSH4)
- LOC104447946 (synaptonemal complex protein 1)
- LOC104448218 (DNA mismatch repair protein MSH5)
- LOC104448396 (double-strand break repair protein MRE11)
- LOC104450068 (E3 ubiquitin-protein ligase CCNB1IP1 homolog)
- LOC104450138 (recQ-mediated genome instability protein 2)
- LOC104450731 (protein PARTING DANCERS)
- LOC104451930 (DEAD-box ATP-dependent RNA helicase FANCM)
- LOC104452691 (ATP-dependent DNA helicase Q-like 4A)
- LOC104453807 (homologous-pairing protein 2 homolog)
- LOC104454563 (crossover junction endonuclease MUS81)
- LOC104455622 (PHD finger protein MALE MEIOCYTE DEATH 1)
- LOC104456005 (DNA repair protein RAD50)
- LOC104456061 (uncharacterized LOC104456061)
- LOC104456308 (fanconi-associated nuclease 1 homolog)
- LOC104456431 (DNA-binding protein RHL1)
- LOC104457005 (uncharacterized LOC104457005)
